Protoporphyrin-IX biosynthesis in Geomonas terrae

Class: Porphyrin-containing compound metabolism. Proteins placed by automatic annotation (unreviewed entries).

Sub-pathway: 5-aminolevulinate from L-glutamyl-tRNA(Glu)
Step 1 of 2: glutamyl-tRNA reductase (EC 1.2.1.70). Genes: hemA (E4633_01790, A0A4S1CLW4)
  (S)-4-amino-5-oxopentanoate + tRNA(Glu) + NADP(+) = L-glutamyl-tRNA(Glu) + NADPH + H(+) [RHEA:12344]
Step 2 of 2: glutamate-1-semialdehyde 2,1-aminomutase (EC 5.4.3.8). Genes: hemL (E4633_04845, A0A4S1CLX7)
  (S)-4-amino-5-oxopentanoate = 5-aminolevulinate [RHEA:14265]

Sub-pathway: coproporphyrinogen-III from 5-aminolevulinate
Step 1 of 4: porphobilinogen synthase (EC 4.2.1.24). Genes: hemB (E4633_01775, A0A4S1CKY2)
  2 5-aminolevulinate = porphobilinogen + 2 H2O + H(+) [RHEA:24064]
Step 2 of 4: hydroxymethylbilane synthase (EC 2.5.1.61). Genes: hemC (E4633_01785, A0A4S1CKJ5)
  4 porphobilinogen + H2O = hydroxymethylbilane + 4 NH4(+) [RHEA:13185]
Step 4 of 4: uroporphyrinogen decarboxylase (EC 4.1.1.37). Genes: hemE (E4633_04210, A0A4S1CLM7)
  uroporphyrinogen III + 4 H(+) = coproporphyrinogen III + 4 CO2 [RHEA:19865]
